Purine salvage in Lentibacter algarum SH36

Genome GCF_030159915.1 (Alphaproteobacteria); 5 of 5 orthologous groups present.

- DeoD, Purine-nucleoside phosphorylase (COG0813; EC 2.4.2.1): LentiSH36_RS03080 (WP_089887777.1, 235 aa)
  (1) a purine D-ribonucleoside + phosphate = a purine nucleobase + alpha-D-ribose 1-phosphate. (2) a purine 2'-deoxy-D-ribonucleoside + phosphate = a purine nucleobase + 2-deoxy-alpha-D-ribose 1-phosphate
- XapA, Purine nucleoside phosphorylase (COG0005; EC 2.4.2.1): LentiSH36_RS01510 (WP_089887296.1, 290 aa)
  (1) a purine D-ribonucleoside + phosphate = a purine nucleobase + alpha-D-ribose 1-phosphate. (2) a purine 2'-deoxy-D-ribonucleoside + phosphate = a purine nucleobase + 2-deoxy-alpha-D-ribose 1-phosphate
- Apt, Adenine/guanine phosphoribosyltransferases (COG0503; EC 2.4.2.7): LentiSH36_RS01495 (WP_271437341.1, 176 aa), LentiSH36_RS10420 (WP_245724475.1, 190 aa)
  AMP + diphosphate = 5-phospho-alpha-D-ribose 1-diphosphate + adenine
- HptA, Hypoxanthine-guanine phosphoribosyltransferase (COG0634; EC 2.4.2.8): LentiSH36_RS05900 (WP_089891253.1, 183 aa)
  IMP + diphosphate = hypoxanthine + 5-phospho-alpha-D-ribose 1-diphosphate
- Hpt1, Hypoxanthine phosphoribosyltransferase (COG2236; EC  2.4.2.8;EC 2.4.2.22): LentiSH36_RS06565 (WP_089890863.1, 172 aa)
  IMP + diphosphate = hypoxanthine + 5-phospho-alpha-D-ribose 1-diphosphate; XMP + diphosphate = xanthine + 5-phospho-alpha-D-ribose 1-diphosphate
